A KEGG organism pathway
Organism: Tachysurus vachellii (Eukaryotes > Animals > Fishes > Siluriformes)
Derived from the reference map by orthology, which does not show that the pathway is active here.

Reactions
* (1R,2S)-Naphthalene 1,2-oxide => (1R)-Hydroxy-(2R)-glutathionyl-1,2-dihydronaphthalene. (1R,2S)-Naphthalene 1,2-oxide + Glutathione <=> (1R)-Hydroxy-(2R)-glutathionyl-1,2-dihydronaphthalene (R07002, EC 2.5.1.18). Catalysed by glutathione S-transferase: mgst3a (132843433), mgst3b (132846945), gsta.1 (132846999), 132847410, 132853434, gstt2 (132854698), gstr (132857136), 132859108, gstt1b (132860068); glutathione S-transferase kappa 1: gstk1 (132846396); glutathione S-transferase P: 132856913.
* (1R,2S)-Naphthalene 1,2-oxide => 1,2-Dihydronaphthalene-1,2-diol. (1R,2S)-Naphthalene 1,2-oxide + H2O <=> 1,2-Dihydronaphthalene-1,2-diol (R07013, EC 3.3.2.9). Catalysed by microsomal epoxide hydrolase: ephx1 (132843536), ephx5 (132846973).
* 1,2-Dihydronaphthalene-1,2-diol => Naphthalene-1,2-diol. 1,2-Dihydronaphthalene-1,2-diol + NADP+ <=> Naphthalene-1,2-diol + NADPH + H+ (R07015, EC 1.3.1.20). Catalysed by dihydrodiol dehydrogenase / D-xylose 1-dehydrogenase (NADP): dhdh.2 (132851840).
* (1S,2R)-Naphthalene 1,2-oxide => (1R)-Glutathionyl-(2R)-hydroxy-1,2-dihydronaphthalene. (1S,2R)-Naphthalene 1,2-oxide + Glutathione <=> (1R)-Glutathionyl-(2R)-hydroxy-1,2-dihydronaphthalene (R07003, EC 2.5.1.18). Catalysed by glutathione S-transferase: mgst3a, mgst3b, gsta.1, 132847410, 132853434, gstt2, gstr, 132859108, gstt1b; glutathione S-transferase kappa 1: gstk1; glutathione S-transferase P: 132856913.
* (1S,2R)-Naphthalene 1,2-oxide => (1S)-Hydroxy-(2S)-glutathionyl-1,2-dihydronaphthalene. (1S,2R)-Naphthalene 1,2-oxide + Glutathione <=> (1S)-Hydroxy-(2S)-glutathionyl-1,2-dihydronaphthalene (R07004, EC 2.5.1.18). Catalysed by glutathione S-transferase: mgst3a, mgst3b, gsta.1, 132847410, 132853434, gstt2, gstr, 132859108, gstt1b; glutathione S-transferase kappa 1: gstk1; glutathione S-transferase P: 132856913.
* (1S,2R)-Naphthalene 1,2-oxide => 1,2-Dihydronaphthalene-1,2-diol. (1S,2R)-Naphthalene 1,2-oxide + H2O <=> 1,2-Dihydronaphthalene-1,2-diol (R07014, EC 3.3.2.9). Catalysed by microsomal epoxide hydrolase: ephx1, ephx5.
* 1-Nitronaphthalene-7,8-oxide => 1-Nitro-7-hydroxy-8-glutathionyl-7,8-dihydronaphthalene. 1-Nitronaphthalene-7,8-oxide + Glutathione <=> 1-Nitro-7-hydroxy-8-glutathionyl-7,8-dihydronaphthalene (R07023, EC 2.5.1.18). Catalysed by glutathione S-transferase: mgst3a, mgst3b, gsta.1, 132847410, 132853434, gstt2, gstr, 132859108, gstt1b; glutathione S-transferase kappa 1: gstk1; glutathione S-transferase P: 132856913.
* 1-Nitronaphthalene-7,8-oxide => 1-Nitro-7-glutathionyl-8-hydroxy-7,8-dihydronaphthalene. 1-Nitronaphthalene-7,8-oxide + Glutathione <=> 1-Nitro-7-glutathionyl-8-hydroxy-7,8-dihydronaphthalene (R07024, EC 2.5.1.18). Catalysed by glutathione S-transferase: mgst3a, mgst3b, gsta.1, 132847410, 132853434, gstt2, gstr, 132859108, gstt1b; glutathione S-transferase kappa 1: gstk1; glutathione S-transferase P: 132856913.
* 1-Nitronaphthalene-5,6-oxide => 1-Nitro-5-hydroxy-6-glutathionyl-5,6-dihydronaphthalene. 1-Nitronaphthalene-5,6-oxide + Glutathione <=> 1-Nitro-5-hydroxy-6-glutathionyl-5,6-dihydronaphthalene (R07025, EC 2.5.1.18). Catalysed by glutathione S-transferase: mgst3a, mgst3b, gsta.1, 132847410, 132853434, gstt2, gstr, 132859108, gstt1b; glutathione S-transferase kappa 1: gstk1; glutathione S-transferase P: 132856913.
* 1-Nitronaphthalene-5,6-oxide => 1-Nitro-5-glutathionyl-6-hydroxy-5,6-dihydronaphthalene. 1-Nitronaphthalene-5,6-oxide + Glutathione <=> 1-Nitro-5-glutathionyl-6-hydroxy-5,6-dihydronaphthalene (R07026, EC 2.5.1.18). Catalysed by glutathione S-transferase: mgst3a, mgst3b, gsta.1, 132847410, 132853434, gstt2, gstr, 132859108, gstt1b; glutathione S-transferase kappa 1: gstk1; glutathione S-transferase P: 132856913.
* 1-Nitronaphthalene-5,6-oxide => 1-Nitro-5,6-dihydroxy-dihydronaphthalene. 1-Nitronaphthalene-5,6-oxide + H2O <=> 1-Nitro-5,6-dihydroxy-dihydronaphthalene (R07027, EC 3.3.2.9). Catalysed by microsomal epoxide hydrolase: ephx1, ephx5.
* Bromobenzene-3,4-oxide => 3,4-Dihydro-3-hydroxy-4-S-glutathionyl bromobenzene. Bromobenzene-3,4-oxide + Glutathione <=> 3,4-Dihydro-3-hydroxy-4-S-glutathionyl bromobenzene (R07069, EC 2.5.1.18). Catalysed by glutathione S-transferase: mgst3a, mgst3b, gsta.1, 132847410, 132853434, gstt2, gstr, 132859108, gstt1b; glutathione S-transferase kappa 1: gstk1; glutathione S-transferase P: 132856913.
* Bromobenzene-3,4-oxide => Bromobenzene-3,4-dihydrodiol. Bromobenzene-3,4-oxide + H2O <=> Bromobenzene-3,4-dihydrodiol (R07071, EC 3.3.2.9). Catalysed by microsomal epoxide hydrolase: ephx1, ephx5.
* Bromobenzene-2,3-oxide => 2,3-Dihydro-2-S-glutathionyl-3-hydroxy bromobenzene. Bromobenzene-2,3-oxide + Glutathione <=> 2,3-Dihydro-2-S-glutathionyl-3-hydroxy bromobenzene (R07070, EC 2.5.1.18). Catalysed by glutathione S-transferase: mgst3a, mgst3b, gsta.1, 132847410, 132853434, gstt2, gstr, 132859108, gstt1b; glutathione S-transferase kappa 1: gstk1; glutathione S-transferase P: 132856913.
* Bromobenzene-2,3-oxide => Bromobenzene-2,3-dihydrodiol. Bromobenzene-2,3-oxide + H2O <=> Bromobenzene-2,3-dihydrodiol (R07072, EC 3.3.2.9). Catalysed by microsomal epoxide hydrolase: ephx1, ephx5.
* Benzo[a]pyrene => Benzo[a]pyrene-4,5-oxide + Benzo[a]pyrene-9,10-oxide + Benzo[a]pyrene-7,8-oxide. Benzo[a]pyrene + NADPH + Oxygen + H+ <=> Benzo[a]pyrene-9,10-oxide + NADP+ + H2O (R07079, EC 1.14.14.1). Catalysed by cytochrome P450 family 1 subfamily B1: cyp1b1 (132847483).
* Benzo[a]pyrene-7,8-oxide => Benzo[a]pyrene-7,8-dihydrodiol. Benzo[a]pyrene-7,8-oxide + H2O <=> Benzo[a]pyrene-7,8-dihydrodiol (R07082, EC 3.3.2.9). Catalysed by microsomal epoxide hydrolase: ephx1, ephx5.
* Benzo[a]pyrene-7,8-dihydrodiol => 7,8-Dihydro-7-hydroxy-8-S-glutathionyl-benzo[a]pyrene. Benzo[a]pyrene-7,8-dihydrodiol + Glutathione <=> 7,8-Dihydro-7-hydroxy-8-S-glutathionyl-benzo[a]pyrene + H2O (R07084, EC 2.5.1.18). Catalysed by glutathione S-transferase: mgst3a, mgst3b, gsta.1, 132847410, 132853434, gstt2, gstr, 132859108, gstt1b; glutathione S-transferase kappa 1: gstk1; glutathione S-transferase P: 132856913.
* Benzo[a]pyrene-7,8-dihydrodiol => Benzo[a]pyrene-7,8-dihydrodiol-9,10-oxide. Benzo[a]pyrene-7,8-dihydrodiol + NADPH + Oxygen + H+ <=> Benzo[a]pyrene-7,8-dihydrodiol-9,10-oxide + NADP+ + H2O (R07085, EC 1.14.14.1). Catalysed by cytochrome P450 family 1 subfamily B1: cyp1b1.
* 9-Hydroxybenzo[a]pyrene => 9-Hydroxybenzo[a]pyrene-4,5-oxide. 9-Hydroxybenzo[a]pyrene + NADPH + Oxygen + H+ <=> 9-Hydroxybenzo[a]pyrene-4,5-oxide + NADP+ + H2O (R07087, EC 1.14.14.1). Catalysed by cytochrome P450 family 1 subfamily B1: cyp1b1.
* Benzo[a]pyrene-4,5-oxide => 4,5-Dihydro-4-hydroxy-5-S-glutathionyl-benzo[a]pyrene. Benzo[a]pyrene-4,5-oxide + Glutathione <=> 4,5-Dihydro-4-hydroxy-5-S-glutathionyl-benzo[a]pyrene (R07083, EC 2.5.1.18). Catalysed by glutathione S-transferase: mgst3a, mgst3b, gsta.1, 132847410, 132853434, gstt2, gstr, 132859108, gstt1b; glutathione S-transferase kappa 1: gstk1; glutathione S-transferase P: 132856913.
* Benzo[a]pyrene => Benzo[a]pyrene-4,5-oxide + Benzo[a]pyrene-9,10-oxide + Benzo[a]pyrene-7,8-oxide. Benzo[a]pyrene + NADPH + Oxygen + H+ <=> Benzo[a]pyrene-7,8-oxide + NADP+ + H2O (R07080, EC 1.14.14.1). Catalysed by cytochrome P450 family 1 subfamily B1: cyp1b1.
* Benzo[a]pyrene => Benzo[a]pyrene-4,5-oxide + Benzo[a]pyrene-9,10-oxide + Benzo[a]pyrene-7,8-oxide. Benzo[a]pyrene + NADPH + Oxygen + H+ <=> Benzo[a]pyrene-4,5-oxide + NADP+ + H2O (R07081, EC 1.14.14.1). Catalysed by cytochrome P450 family 1 subfamily B1: cyp1b1.
* 2,2-Dichloroacetaldehyde => S-(2,2-Dichloro-1-hydroxy)ethyl glutathione. 2,2-Dichloroacetaldehyde + Glutathione <=> S-(2,2-Dichloro-1-hydroxy)ethyl glutathione (R07091, EC 2.5.1.18). Catalysed by glutathione S-transferase: mgst3a, mgst3b, gsta.1, 132847410, 132853434, gstt2, gstr, 132859108, gstt1b; glutathione S-transferase kappa 1: gstk1; glutathione S-transferase P: 132856913.
* 1,1-Dichloroethylene epoxide => 2-(S-Glutathionyl)acetyl chloride. 1,1-Dichloroethylene epoxide + Glutathione <=> 2-(S-Glutathionyl)acetyl chloride + Hydrochloric acid (R07092, EC 2.5.1.18). Catalysed by glutathione S-transferase: mgst3a, mgst3b, gsta.1, 132847410, 132853434, gstt2, gstr, 132859108, gstt1b; glutathione S-transferase kappa 1: gstk1; glutathione S-transferase P: 132856913.
* 2-(S-Glutathionyl)acetyl chloride => 2-(S-Glutathionyl)acetyl glutathione. 2-(S-Glutathionyl)acetyl chloride + Glutathione <=> 2-(S-Glutathionyl)acetyl glutathione + Hydrochloric acid (R07094, EC 2.5.1.18). Catalysed by glutathione S-transferase: mgst3a, mgst3b, gsta.1, 132847410, 132853434, gstt2, gstr, 132859108, gstt1b; glutathione S-transferase kappa 1: gstk1; glutathione S-transferase P: 132856913.
* Chloroacetyl chloride => S-(2-Chloroacetyl)glutathione. Chloroacetyl chloride + Glutathione <=> S-(2-Chloroacetyl)glutathione + Hydrochloric acid (R07093, EC 2.5.1.18). Catalysed by glutathione S-transferase: mgst3a, mgst3b, gsta.1, 132847410, 132853434, gstt2, gstr, 132859108, gstt1b; glutathione S-transferase kappa 1: gstk1; glutathione S-transferase P: 132856913.
* Chloral hydrate => Trichloroacetate. Chloral hydrate + NAD+ <=> Trichloroacetate + NADH + H+ (R07104, EC 1.2.1.5). Catalysed by aldehyde dehydrogenase (NAD(P)+): aldh3b1 (132860861).
* Chloral hydrate => Trichloroethanol. Chloral hydrate + NADH + H+ <=> Trichloroethanol + NAD+ + H2O (R07105, EC 1.1.1.1). Catalysed by S-(hydroxymethyl)glutathione dehydrogenase / alcohol dehydrogenase: 132847179, adh5 (132855551), 132856394, 132856395.
* Trichloroethanol <=> Trichloroethanol glucuronide. Trichloroethanol + UDP-glucuronate <=> Trichloroethanol glucuronide + UDP (R07106, EC 2.4.1.17). Catalysed by glucuronosyltransferase: 132838801, 132839135, 132839136, 132840726, 132840790, 132840797, ugt5g1 (132847986), 132850449, ugt5f1 (132850938), 132857052.
* Trichloroethene => S-(1,2-Dichlorovinyl)glutathione. Trichloroethene + Glutathione <=> S-(1,2-Dichlorovinyl)glutathione + Hydrochloric acid (R07100, EC 2.5.1.18). Catalysed by glutathione S-transferase: mgst3a, mgst3b, gsta.1, 132847410, 132853434, gstt2, gstr, 132859108, gstt1b; glutathione S-transferase kappa 1: gstk1; glutathione S-transferase P: 132856913.
* 2-Bromoacetaldehyde => S-(Formylmethyl)glutathione. 2-Bromoacetaldehyde + Glutathione <=> S-(Formylmethyl)glutathione + Hydrobromic acid (R07116, EC 2.5.1.18). Catalysed by glutathione S-transferase: mgst3a, mgst3b, gsta.1, 132847410, 132853434, gstt2, gstr, 132859108, gstt1b; glutathione S-transferase kappa 1: gstk1; glutathione S-transferase P: 132856913.
* 1,2-Dibromoethane => Glutathione episulfonium ion. 1,2-Dibromoethane + Glutathione + H+ <=> Glutathione episulfonium ion + 2 Hydrobromic acid (R07113, EC 2.5.1.18). Catalysed by glutathione S-transferase: mgst3a, mgst3b, gsta.1, 132847410, 132853434, gstt2, gstr, 132859108, gstt1b; glutathione S-transferase kappa 1: gstk1; glutathione S-transferase P: 132856913.
* Aflatoxin B1-exo-8,9-epoxide => Aflatoxin B1exo-8,9-epoxide-GSH. Aflatoxin B1-exo-8,9-epoxide + Glutathione <=> Aflatoxin B1exo-8,9-epoxide-GSH (R09409, EC 2.5.1.18). Catalysed by glutathione S-transferase: mgst3a, mgst3b, gsta.1, 132847410, 132853434, gstt2, gstr, 132859108, gstt1b; glutathione S-transferase kappa 1: gstk1; glutathione S-transferase P: 132856913.
* Aflatoxin B1-exo-8,9-epoxide => Aflatoxin B1 diol. Aflatoxin B1-exo-8,9-epoxide + H2O <=> Aflatoxin B1 diol (R09410, EC 3.3.2.9). Catalysed by microsomal epoxide hydrolase: ephx1, ephx5.
* Aflatoxin B1 dialdehyde <=> 1,2,3,4-Tetrahydro-alpha,7-dihydroxy-beta-(hydroxymethyl)-9-methoxy-3,4-dioxocyclopenta[c][1]benzopyran-6-propanal (R09412). Catalysed by aflatoxin B1 aldehyde reductase: akr7a3 (132838063), 132842624.
* 1,2,3,4-Tetrahydro-alpha,7-dihydroxy-beta-(hydroxymethyl)-9-methoxy-3,4-dioxocyclopenta[c][1]benzopyran-6-propanal <=> 6-[2,3-Dihydroxy-1-(hydroxymethyl)propyl]-1,2-dihydro-7-hydroxy-9-methoxy-cyclopenta[c][1]benzopyran-3,4-dione (R09414). Catalysed by aflatoxin B1 aldehyde reductase: akr7a3, 132842624.
* Aflatoxin B1 dialdehyde <=> alpha-(1,2-Dihydroxyethyl)-1,2,3,4-tetrahydro-7-hydroxy-9-methoxy-3,4-dioxocyclopenta[c][1]benzopyran-6-acetaldehyde (R09413). Catalysed by aflatoxin B1 aldehyde reductase: akr7a3, 132842624.
* alpha-(1,2-Dihydroxyethyl)-1,2,3,4-tetrahydro-7-hydroxy-9-methoxy-3,4-dioxocyclopenta[c][1]benzopyran-6-acetaldehyde <=> 6-[2,3-Dihydroxy-1-(hydroxymethyl)propyl]-1,2-dihydro-7-hydroxy-9-methoxy-cyclopenta[c][1]benzopyran-3,4-dione (R09415). Catalysed by aflatoxin B1 aldehyde reductase: akr7a3, 132842624.
* 7,12-Dimethylbenz[a]anthracene => 1a,11b-Dihydro-4,9-dimethylbenz[a]anthra[3,4-b]oxirene. 7,12-Dimethylbenz[a]anthracene + Oxygen + NADPH + H+ <=> 1a,11b-Dihydro-4,9-dimethylbenz[a]anthra[3,4-b]oxirene + H2O + NADP+ (R09416, EC 1.14.14.1). Catalysed by cytochrome P450 family 1 subfamily B1: cyp1b1.
* 1a,11b-Dihydro-4,9-dimethylbenz[a]anthra[3,4-b]oxirene => trans-3,4-Dihydro-3,4-dihydroxy-7,12-dimethylbenz[a]anthracene. 1a,11b-Dihydro-4,9-dimethylbenz[a]anthra[3,4-b]oxirene + H2O <=> trans-3,4-Dihydro-3,4-dihydroxy-7,12-dimethylbenz[a]anthracene (R09417, EC 3.3.2.9). Catalysed by microsomal epoxide hydrolase: ephx1, ephx5.
* trans-3,4-Dihydro-3,4-dihydroxy-7,12-dimethylbenz[a]anthracene => (1aalpha,2beta,3alpha,11calpha)-1a,2,3,11c-Tetrahydro-6,11-dimethylbenzo[6,7]phenanthro[3,4-b]oxirene-2,3-diol. trans-3,4-Dihydro-3,4-dihydroxy-7,12-dimethylbenz[a]anthracene + Oxygen + NADPH + H+ <=> (1aalpha,2beta,3alpha,11calpha)-1a,2,3,11c-Tetrahydro-6,11-dimethylbenzo[6,7]phenanthro[3,4-b]oxirene-2,3-diol + H2O + NADP+ (R09418, EC 1.14.14.1). Catalysed by cytochrome P450 family 1 subfamily B1: cyp1b1.
* 4-(N-Nitrosomethylamino)-1-(3-pyridyl)-1-butanone => 4-(Methylnitrosamino)-1-(3-pyridyl)-1-butanol. 4-(N-Nitrosomethylamino)-1-(3-pyridyl)-1-butanone + NADPH + H+ <=> 4-(Methylnitrosamino)-1-(3-pyridyl)-1-butanol + NADP+ (R09420, EC 1.1.1.146, 1.1.1.184). Catalysed by carbonyl reductase 1: cbr1 (132839121), cbr1l (132860474); corticosteroid 11-beta-dehydrogenase isozyme 1: hsd11b1la (132852903).
* Links 4-(Methylnitrosamino)-1-(3-pyridyl)-1-butanol and 4-(Methylnitrosamino)-1-(3-pyridyl)-1-butanol glucuronide. 4-(Methylnitrosamino)-1-(3-pyridyl)-1-butanol + UDP-glucuronate <=> 4-(Methylnitrosamino)-1-(3-pyridyl)-1-butanol glucuronide + UDP (R09426, EC 2.4.1.17). Catalysed by glucuronosyltransferase: 132838801, 132839135, 132839136, 132840726, 132840790, 132840797, ugt5g1, 132850449, ugt5f1, 132857052.
* Links 4-(Methylnitrosamino)-1-(3-pyridyl)-1-butanol and NNAL-N-glucuronide. 4-(Methylnitrosamino)-1-(3-pyridyl)-1-butanol + UDP-glucuronate <=> NNAL-N-glucuronide + UDP (R09427, EC 2.4.1.17). Catalysed by glucuronosyltransferase: 132838801, 132839135, 132839136, 132840726, 132840790, 132840797, ugt5g1, 132850449, ugt5f1, 132857052.
* 7,12-Dimethylbenz[a]anthracene => 7,12-Dimethylbenz[a]anthracene 5,6-oxide. 7,12-Dimethylbenz[a]anthracene + Oxygen + NADPH + H+ <=> 7,12-Dimethylbenz[a]anthracene 5,6-oxide + H2O + NADP+ (R09442, EC 1.14.14.1). Catalysed by cytochrome P450 family 1 subfamily B1: cyp1b1.
* 7,12-Dimethylbenz[a]anthracene 5,6-oxide => trans-5,6-Dihydro-5,6-dihydroxy-7,12-dimethylbenz[a]anthracene. 7,12-Dimethylbenz[a]anthracene 5,6-oxide + H2O <=> trans-5,6-Dihydro-5,6-dihydroxy-7,12-dimethylbenz[a]anthracene (R09443, EC 3.3.2.9). Catalysed by microsomal epoxide hydrolase: ephx1, ephx5.

This pathway is Metabolism of xenobiotics by cytochrome P450 - Tachysurus vachellii.
KEGG pathway tvc00980
Class: Metabolism > Xenobiotics biodegradation and metabolism
